2-carboxy-1,4-naphthoquinol biosynthesis

Organism: Phaseolus vulgaris
Source: CommonbeanCyc enzyme list, placed on PMN pathways by enzyme name (computationally predicted pathway/genome database)

Reactions in order:
1. chorismate => isochorismate (EC 5.4.4.2; ISOCHORSYN-RXN)
   enzyme: isochorismate synthase, encoded by Phvul.010G011700
2. H+ + isochorismate + 2-oxoglutarate => (1R,2S,5S,6S)-2-succinyl-5-enolpyruvyl-6-hydroxycyclohex-3-ene-1-carboxylate + CO2 (EC 2.2.1.9; 2.5.1.64-RXN)
   enzyme: 2-succinyl-5-enolpyruvyl-6-hydroxy-3-cyclohexene-1-carboxylate synthase, encoded by Phvul.001G191800, Phvul.005G022900
3. (1R,2S,5S,6S)-2-succinyl-5-enolpyruvyl-6-hydroxycyclohex-3-ene-1-carboxylate => (1R,6R)-6-hydroxy-2-succinylcyclohexa-2,4-diene-1-carboxylate + pyruvate (EC 4.2.99.20; RXN-9310)
   enzyme: (1R,6R)-2-succinyl-6-hydroxy-2,4-cyclohexadiene-1-carboxylate synthase, encoded by Phvul.001G191800, Phvul.005G022900
4. (1R,6R)-6-hydroxy-2-succinylcyclohexa-2,4-diene-1-carboxylate => 2-succinylbenzoate + H2O (EC 4.2.1.113; O-SUCCINYLBENZOATE-COA-SYN-RXN)
   enzyme: o-succinylbenzoate synthase, encoded by Phvul.001G191800, Phvul.005G022900
5. 2-succinylbenzoate + coenzyme A + ATP => 4-(2'-carboxyphenyl)-4-oxobutyryl-CoA + AMP + diphosphate (EC 6.2.1.26; O-SUCCINYLBENZOATE-COA-LIG-RXN)
   no enzyme is linked to this step in the database
6. H+ + 4-(2'-carboxyphenyl)-4-oxobutyryl-CoA => 1,4-dihydroxy-2-naphthoyl-CoA + H2O (EC 4.1.3.36; NAPHTHOATE-SYN-RXN)
   enzyme: 1,4-dihydroxy-2-naphthoyl-CoA synthase, encoded by Phvul.003G061500
7. 1,4-dihydroxy-2-naphthoyl-CoA + H2O => H+ + 1,4-dihydroxy-2-naphthoate + coenzyme A (EC 3.1.2.28; RXN-9311)
   enzyme: 1,4-dihydroxy-2-naphthoyl-CoA hydrolase, encoded by Phvul.001G191800, Phvul.005G022900, Phvul.008G037400, Phvul.009G221000

Genes (6): Phvul.010G011700, Phvul.001G191800, Phvul.005G022900, Phvul.003G061500, Phvul.008G037400, Phvul.009G221000

Identifier: PWY-5837
Pathway class: 1,4-Dihydroxy-2-Naphthoate Biosynthesis
Part of: superpathway of phylloquinol biosynthesis
Linked pathways: 1,4-dihydroxy-2-naphthoate -> demethylmenaquinol-8 biosynthesis I
Evidence in the reference record: experimental

Summary (from the reference record of this pathway):
2-carboxy-1,4-naphthoquinol is a branch point metabolite leading to the biosynthesis of menaquinone (vitamin K2, in bacteria), phylloquinone (vitamin K1 in plants), and many plant pigments, including some two-ring naphthoquinones (such as lawsone and juglone) and the three-ring anthraquinones (such as alizarin and munjistin). These pigments are mostly found in Rubiaceae, where at least some of them are phytoalexins involved in plant defense. Many of these pigments were used as dyes since the early human history. The benzenoid ring (or A ring) of 1,4-dihydroxy-2-naphthoate is derived from chorismate, derived via the shikimate pathway. The quinone ring (or B ring) is formed by addition of 2-oxoglutarate.
